A KEGG organism pathway
Organism: Parus major (Great Tit) (Eukaryotes > Animals > Birds > Passeriformes)
Genes are placed on KEGG's reference pathway by orthology. The organism may not use every step.

[Interactions and regulation (reference wiring, genes placed by orthology)]
  VEGFA activates KDR.
  KDR activates SH2D2A, PLCG1/PLCG2/107200506 [PLCG1], SHC2, PTK2, PXN, CDC42, PIK3CA group (PIK3CA, PIK3CB, PIK3CD, PIK3R2, PIK3R1, 107208273 [PIK3R1_2_3]) and SRC.
  PLCG1/PLCG2/107200506 [PLCG1] activates PPP3CA group (PPP3CA, PPP3CB, PPP3CC, PPP3R1) and PLA2G4F group (PLA2G4F, PLA2G4A, 107205355 [PLA2G4], 107205356 [PLA2G4], 107205357 [PLA2G4], 107205985 [PLA2G4], 107206344 [PLA2G4], 107206345 [PLA2G4], 107206346 [PLA2G4], 107206419 [PLA2G4]) via Calcium cation.
  PLCG1/PLCG2/107200506 [PLCG1] activates PRKCA/PRKCB via Diacylglycerol.
  PLCG1/PLCG2/107200506 [PLCG1] binds SH2D2A.
  PRKCA/PRKCB activates RAF1.
  PRKCA/PRKCB activates SPHK1 by phosphorylation.
  SPHK1 acts indirectly on HRAS/KRAS/NRAS.
  HRAS/KRAS/NRAS activates RAF1.
  RAF1 activates MAP2K1/MAP2K2 by phosphorylation.
  MAP2K1/MAP2K2 activates MAPK1 by phosphorylation.
  MAPK1 activates PLA2G4F group.
  PPP3CA group activates NFATC2 by dephosphorylation.
  NFATC2 induces expression of PTGS2.
  SRC activates PIK3CA group.
  PIK3CA group activates RAC1/RAC2/RAC3 and AKT3/AKT1 via Phosphatidylinositol-3,4,5-trisphosphate.
  AKT3/AKT1 inhibits CASP9 by phosphorylation.
  CDC42 activates MAPK12 group (MAPK12, MAPK11, MAPK13, MAPK14).
  MAPK12 group activates MAPKAPK2/MAPKAPK3 by phosphorylation.
  MAPKAPK2/MAPKAPK3 activates HSPB1 by phosphorylation.

[Genes]
  PTK2 (107199979): focal adhesion kinase 1 isoform X5 [K05725; EC 2.7.10.2]
  107200506: 1-phosphatidylinositol 4,5-bisphosphate phosphodiesterase gamma-1-like [K01116; EC 3.1.4.11]
  VEGFA (107201252): vascular endothelial growth factor A [K05448]
  AKT3 (107201442): RAC-gamma serine/threonine-protein kinase [K04456; EC 2.7.11.1]
  PPP3R1 (107201468): calcineurin subunit B type 1 isoform X1 [K06268]
  KDR (107202958): vascular endothelial growth factor receptor 2 [K05098; EC 2.7.10.1]
  PPP3CA (107203186): serine/threonine-protein phosphatase 2B catalytic subunit alpha isoform isoform X1 [K04348; EC 3.1.3.16]
  MAPK12 (107204408): LOW QUALITY PROTEIN: mitogen-activated protein kinase 12 [K04441; EC 2.7.11.24]
  MAPK11 (107204409): mitogen-activated protein kinase 11 isoform X1 [K04441; EC 2.7.11.24]
  KRAS (107204562): GTPase KRas isoform X1 [K07827]
  RAC2 (107205038): ras-related C3 botulinum toxin substrate 2 isoform X1 [K07860]
  107205355: cytosolic phospholipase A2 epsilon-like [K16342; EC 3.1.1.4]
  107205356: cytosolic phospholipase A2 epsilon-like [K16342; EC 3.1.1.4]
  107205357: cytosolic phospholipase A2 epsilon-like [K16342; EC 3.1.1.4]
  HRAS (107205559): GTPase HRas [K02833]
  AKT1 (107205807): RAC-alpha serine/threonine-protein kinase [K04456; EC 2.7.11.1]
  107205985: cytosolic phospholipase A2 beta-like isoform X1 [K16342; EC 3.1.1.4]
  107206344: cytosolic phospholipase A2 epsilon-like [K16342; EC 3.1.1.4]
  107206345: cytosolic phospholipase A2 epsilon-like [K16342; EC 3.1.1.4]
  107206346: cytosolic phospholipase A2 epsilon-like [K16342; EC 3.1.1.4]
  PLA2G4F (107206358): cytosolic phospholipase A2 zeta isoform X2 [K16342; EC 3.1.1.4]
  107206419: cytosolic phospholipase A2 epsilon-like [K16342; EC 3.1.1.4]
  PPP3CB (107206630): serine/threonine-protein phosphatase 2B catalytic subunit beta isoform isoform X1 [K04348; EC 3.1.3.16]
  PLA2G4A (107208208): cytosolic phospholipase A2 [K16342; EC 3.1.1.4]
  PTGS2 (107208209): prostaglandin G/H synthase 2 [K11987; EC 1.14.99.1]
  107208273: phosphatidylinositol 3-kinase regulatory subunit gamma isoform X1 [K02649]
  PIK3CA (107208827): phosphatidylinositol 4,5-bisphosphate 3-kinase catalytic subunit alpha isoform isoform X1 [K00922; EC 2.7.1.153]
  PIK3CB (107208852): phosphatidylinositol 4,5-bisphosphate 3-kinase catalytic subunit beta isoform [K00922; EC 2.7.1.153]
  MAP2K1 (107209483): dual specificity mitogen-activated protein kinase kinase 1 [K04368; EC 2.7.12.2]
  PLCG2 (107209788): 1-phosphatidylinositol 4,5-bisphosphate phosphodiesterase gamma-2 [K05859; EC 3.1.4.11]
  RAF1 (107210130): RAF proto-oncogene serine/threonine-protein kinase isoform X1 [K04366; EC 2.7.11.1]
  MAPKAPK3 (107210185): MAP kinase-activated protein kinase 3 [K04444; EC 2.7.11.1]
  RAC1 (107211176): ras-related C3 botulinum toxin substrate 1 isoform X1 [K04392]
  PRKCB (107211235): protein kinase C beta type isoform X1 [K19662; EC 2.7.11.13]
  PXN (107211599): paxillin isoform X1 [K05760]
  MAPK1 (107211727): mitogen-activated protein kinase 1 [K04371; EC 2.7.11.24]
  RAC3 (107212321): ras-related C3 botulinum toxin substrate 3 isoform X1 [K07861]
  PRKCA (107212334): protein kinase C alpha type isoform X1 [K02677; EC 2.7.11.13]
  SPHK1 (107212638): sphingosine kinase 1 [K04718; EC 2.7.1.91]
  HSPB1 (107212733): heat shock protein beta-1 [K04455]
  SRC (107213277): proto-oncogene tyrosine-protein kinase Src isoform X1 [K05704; EC 2.7.10.2]
  PLCG1 (107213300): 1-phosphatidylinositol 4,5-bisphosphate phosphodiesterase gamma-1 isoform X1 [K01116; EC 3.1.4.11]
  NFATC2 (107213408): nuclear factor of activated T-cells, cytoplasmic 2 [K17332]
  PIK3CD (107213667): phosphatidylinositol 4,5-bisphosphate 3-kinase catalytic subunit delta isoform [K00922; EC 2.7.1.153]
  CDC42 (107213677): cell division control protein 42 homolog isoform X1 [K04393]
  CASP9 (107213687): caspase-9 isoform X2 [K04399; EC 3.4.22.62]
  PPP3CC (107213934): serine/threonine-protein phosphatase 2B catalytic subunit gamma isoform isoform X1 [K04348; EC 3.1.3.16]
  SH2D2A (107214587): SH2 domain-containing protein 2A [K08273]
  NRAS (107214761): GTPase NRas [K07828]
  MAPKAPK2 (107214766): MAP kinase-activated protein kinase 2 [K04443; EC 2.7.11.1]
  MAPK13 (107214801): mitogen-activated protein kinase 13 isoform X2 [K04441; EC 2.7.11.24]
  MAPK14 (107214802): mitogen-activated protein kinase 14 isoform X1 [K04441; EC 2.7.11.24]
  SHC2 (107215430): SHC-transforming protein 2 isoform X1 [K17447]
  MAP2K2 (107215477): dual specificity mitogen-activated protein kinase kinase 2 [K04369; EC 2.7.12.2]
  PIK3R2 (107215603): phosphatidylinositol 3-kinase regulatory subunit beta [K02649]
  PIK3R1 (107216262): phosphatidylinositol 3-kinase regulatory subunit alpha isoform X1 [K02649]

[Compounds on the reference map, across all species]
Calcium cation; Diacylglycerol; Nitric oxide; D-myo-Inositol 1,4,5-trisphosphate; Prostaglandin I2; Phosphatidylinositol-3,4,5-trisphosphate

Name of this pathway: VEGF signaling pathway - Parus major (Great Tit)
KEGG pathway pmaj04370
Class: Environmental Information Processing > Signal transduction

There is now much evidence that VEGFR-2 is the major mediator of VEGF-driven responses in endothelial cells and it is considered to be a crucial signal transducer in both physiologic and pathologic angiogenesis. The binding of VEGF to VEGFR-2 leads to a cascade of different signaling pathways, resulting in the up-regulation of genes involved in mediating the proliferation and migration of endothelial cells and promoting their survival and vascular permeability. For example, the binding of VEGF to VEGFR-2 leads to dimerization of the receptor, followed by intracellular activation of the PLCgamma;PKC-Raf kinase-MEK-mitogen-activated protein kinase (MAPK) pathway and subsequent initiation of DNA synthesis and cell growth, whereas activation of the phosphatidylinositol 3' -kinase (PI3K)-Akt pathway leads to increased endothelial-cell survival. Activation of PI3K, FAK, and p38 MAPK is implicated in cell migration signaling.

[Related pathways]
  Arachidonic acid metabolism; MAPK signaling pathway; Calcium signaling pathway; Focal adhesion
